Cargo trafficking to the periciliary membrane

Organism: Schizosaccharomyces pombe
Source: Reactome R-SPO-5620920; GO: cilium assembly (GO:0060271)

Inferred computationally, by protein orthology, from the curated human pathway; names of forms and residue numbers follow that pathway's proteins.

Parent pathway: Assembly of the 9+0 primary cilium
Child pathways:
- VxPx cargo-targeting to cilium

Evidence (PubMed): 20038682, 20145001, 11684707, 12169685, 11384985, 20530210, 22085962, 22326026, 15998802, 20603001, 20399632, 17574030, 23567335, 15314642, 9362062, 19081074, 23150559, 22139371, 22389062

Participating genes (sub-pathways included) (2): SPBC211.03c, arf1